A KEGG organism pathway
Organism: Anaplasma centrale (Prokaryotes > Bacteria > Alphaproteobacteria > Anaplasma)
Genes are placed on KEGG's reference pathway by orthology. The organism may not use every step.

## Reaction sequence 1
Step 1: (S)-Malate <=> Pyruvate + CO2. (S)-Malate + NADP+ <=> Pyruvate + CO2 + NADPH + H+ (R00216, EC 1.1.1.40). Catalysed by malate dehydrogenase (oxaloacetate-decarboxylating)(NADP+): maeB (ACIS_00022).
Step 2: Pyruvate => Phosphoenolpyruvate. ATP + Pyruvate + Orthophosphate <=> AMP + Phosphoenolpyruvate + Diphosphate (R00206, EC 2.7.9.1). Catalysed by pyruvate, orthophosphate dikinase: ppdK (ACIS_01086).

## Reaction sequence 2 (genes listed for only part of it)
Step 1: CO2 + D-Ribulose 1,5-bisphosphate => 3-Phospho-D-glycerate. Reaction R00024. No gene is listed for this step.
Step 2: 3-Phospho-D-glycerate => 3-Phospho-D-glyceroyl phosphate. ATP + 3-Phospho-D-glycerate <=> ADP + 3-Phospho-D-glyceroyl phosphate (R01512, EC 2.7.2.3). Catalysed by phosphoglycerate kinase: pgk (ACIS_00081).
Step 3: 3-Phospho-D-glyceroyl phosphate => D-Glyceraldehyde 3-phosphate. D-Glyceraldehyde 3-phosphate + Orthophosphate + NAD+ <=> 3-Phospho-D-glyceroyl phosphate + NADH + H+ (R01061, EC 1.2.1.12). Catalysed by glyceraldehyde 3-phosphate dehydrogenase (phosphorylating): gap (ACIS_00119).
Step 4: D-Glyceraldehyde 3-phosphate <=> Glycerone phosphate (R01015, EC 5.3.1.1). Catalysed by triosephosphate isomerase (TIM): tpiA (ACIS_00750).
Step 5: D-Glyceraldehyde 3-phosphate + Glycerone phosphate => D-Fructose 1,6-bisphosphate. D-Fructose 1,6-bisphosphate <=> Glycerone phosphate + D-Glyceraldehyde 3-phosphate (R01068, EC 4.1.2.13). Catalysed by fructose-bisphosphate aldolase, class I: fbaB (ACIS_00202).
Step 6: D-Fructose 1,6-bisphosphate => D-Fructose 6-phosphate. D-Fructose 1,6-bisphosphate + H2O <=> D-Fructose 6-phosphate + Orthophosphate (R00762, EC 3.1.3.11). Catalysed by fructose-1,6-bisphosphatase II: glpX (ACIS_00374).
Step 7: D-Fructose 6-phosphate + D-Glyceraldehyde 3-phosphate <=> D-Erythrose 4-phosphate + D-Xylulose 5-phosphate (R01067, EC 2.2.1.1). Catalysed by transketolase: tktA (ACIS_00488).
Step 8: D-Erythrose 4-phosphate + Glycerone phosphate => Sedoheptulose 1,7-bisphosphate. Sedoheptulose 1,7-bisphosphate <=> Glycerone phosphate + D-Erythrose 4-phosphate (R01829, EC 4.1.2.13). Catalysed by fructose-bisphosphate aldolase, class I: fbaB.
Step 9: From the product of step 7: D-Erythrose 4-phosphate + D-Fructose 6-phosphate => Sedoheptulose 7-phosphate + D-Glyceraldehyde 3-phosphate. Sedoheptulose 7-phosphate + D-Glyceraldehyde 3-phosphate <=> D-Erythrose 4-phosphate + D-Fructose 6-phosphate (R08575, EC 2.2.1.2). Catalysed by transaldolase: ACIS_00641.
Step 10: From the product of step 8: Sedoheptulose 1,7-bisphosphate => Sedoheptulose 7-phosphate. Reaction R01845. No gene is listed for this step.
Step 11: Sedoheptulose 7-phosphate + D-Glyceraldehyde 3-phosphate <=> D-Ribose 5-phosphate + D-Xylulose 5-phosphate (R01641, EC 2.2.1.1). Catalysed by transketolase: tktA.
Step 12: D-Ribose 5-phosphate <=> D-Ribulose 5-phosphate (R01056, EC 5.3.1.6). Catalysed by ribose 5-phosphate isomerase B: rpiB (ACIS_00742).
Step 13: From the product of step 11: D-Xylulose 5-phosphate => D-Ribulose 5-phosphate. D-Ribulose 5-phosphate <=> D-Xylulose 5-phosphate (R01529, EC 5.1.3.1). Catalysed by ribulose-phosphate 3-epimerase: rpe (ACIS_00187).
Step 14: D-Ribulose 5-phosphate => D-Ribulose 1,5-bisphosphate. Reaction R01523. No gene is listed for this step.

## Further reactions
- Oxaloacetate => (S)-Malate. (S)-Malate + NAD+ <=> Oxaloacetate + NADH + H+ (R00342, EC 1.1.1.37). Catalysed by malate dehydrogenase: mdh (ACIS_00745).

Name of this pathway: Carbon fixation in photosynthetic organisms - Anaplasma centrale
KEGG pathway acn00710
Class: Metabolism > Energy metabolism

## Modules complete in this genome
- CAM (Crassulacean acid metabolism), light (M00169)
